S-adenosyl-L-methionine biosynthesis in Convivina intestini

Class: Amino-acid biosynthesis. Proteins placed by automatic annotation (unreviewed entries).

Sub-pathway: S-adenosyl-L-methionine from L-methionine
Step 1 of 1: methionine adenosyltransferase (EC 2.5.1.6). Genes: metK (C7384_102162, A0A2U1DCP6)
  L-methionine + ATP + H2O = S-adenosyl-L-methionine + phosphate + diphosphate [RHEA:21080]
